Organism: Candidatus Melainabacteria bacterium MEL.A1, genome GCA_001765415.1 (Other_Bacteria); 8 of 11 orthologous groups of one pathway present.

- IlvB, Acetolactate synthase large subunit (COG0028; EC 2.2.1.6): BHV42_02630 (AOR38159.1, 540 aa)
  2 pyruvate + H(+) = (2S)-2-acetolactate + CO2
- IlvC, Ketol-acid reductoisomerase (COG0059; EC 1.1.1.86): BHV42_02470 (AOR38129.1, 341 aa)
  (1) (2R)-2,3-dihydroxy-3-methylbutanoate + NADP(+) = (2S)-2-acetolactate + NADPH + H(+). (2) (2R,3R)-2,3-dihydroxy-3-methylpentanoate + NADP(+) = (S)-2-ethyl-2-hydroxy-3-oxobutanoate + NADPH + H(+)
- IlvD, Dihydroxyacid dehydratase (COG0129; EC 4.2.1.9): BHV42_03290 (AOR38278.1, 544 aa)
  (2R)-2,3-dihydroxy-3-methylbutanoate = 3-methyl-2-oxobutanoate + H2O
- LeuA, Isopropylmalate synthase (COG0119; EC 2.3.3.13): BHV42_06345 (AOR38852.1, 260 aa)
  3-methyl-2-oxobutanoate + acetyl-CoA + H2O = (2S)-2-isopropylmalate + CoA + H(+)
- LeuC, 3-isopropylmalate dehydratase large subunit (COG0065; EC 4.2.1.33): BHV42_00970 (AOR37847.1, 413 aa)
  (2R,3S)-3-isopropylmalate = (2S)-2-isopropylmalate
- LeuD, 3-isopropylmalate dehydratase small subunit (COG0066; EC 4.2.1.33): BHV42_01160 (AOR37883.1, 164 aa)
  (2R,3S)-3-isopropylmalate = (2S)-2-isopropylmalate
- IlvE, Branched-chain amino acid aminotransferase (COG0115; EC 2.6.1.42): BHV42_04840 (AOR38571.1, 542 aa), BHV42_08615 (AOR39276.1, 341 aa)
  L-leucine + 2-oxoglutarate = 4-methyl-2-oxopentanoate + L-glutamate
- AspB, Alanine aminotransferase (COG0436; EC 2.6.1.2): BHV42_00090 (AOR37689.1, 416 aa), BHV42_00495 (AOR37762.1, 389 aa), BHV42_06320 (AOR38849.1, 387 aa)
  L-alanine + 2-oxoglutarate = pyruvate + L-glutamate
Not found in this genome: IlvA (COG1171), IlvH (COG0440), TyrB (COG1448)

Pathway or system: Isoleucine, leucine, valine biosynthesis.
